One subsystem of EMBL GEMs Planktothrix paucivesiculata PCC 9631, a genome-scale metabolic model of Planktothrix paucivesiculata PCC 9631: 6 reactions and 4 genes.
The model file names no subsystems; reactions are grouped by the subsystem or pathway that their identifiers have in BiGG, VMH, KEGG or MetaCyc, so a group may be only a fragment of its pathway.

1. Lysine oxygenase, EC 1.13.12.2
   L-Lysine + O2 → CO2 + H+ + H2O + 5-Aminopentanamide  (cytosol)
   Genes: WP_083618310.1

2. APENTAMAH, EC 3.5.1.30
   H2O + 5-Aminopentanamide → 5-Aminopentanoate + Ammonia  (cytosol)

3. 5-aminopentanoate:2-oxoglutarate aminotransferase, EC 2.6.1.48
   2-Oxoglutarate + 5-Aminopentanoate ⇌ L-Glutamate + 5-Oxopentanoate  (cytosol)

4. Glutarate-semialdehyde:NAD+ oxidoreductase, EC 1.2.1.20
   H2O + NAD+ + 5-Oxopentanoate → 2 H+ + NADH + Glutarate  (cytosol)
   Genes: WP_083621188.1 or WP_083624366.1

5. Glutaryl-CoA synthetase, EC 6.2.1.6
   ATP + CoA + Glutarate → ADP + Phosphate + Glutaryl-CoA  (cytosol)
   Genes: WP_083620890.1

6. Glutaryl-CoA dehydrogenase (citosol), EC 1.3.99.7
   FAD + H+ + Glutaryl-CoA → Crotonoyl-CoA + CO2 + FADH2  (cytosol)

Genes: WP_083620890.1, WP_083618310.1, WP_083621188.1, WP_083624366.1

Subsystem: Lysine metabolism